# DNA damage response > homologous recombination repair (HR) > single-strand annealing (SSA) pathway > protein factor (RAD51B)

Organism: Vaccinium macrocarpon
Source: MapMan bin assignment (PLAZA 5.0)

Genes assigned to this bin (1):
- vmacro14486

Identifier: 14.3.8.1
Parent bin: DNA damage response > homologous recombination repair (HR) > single-strand annealing (SSA) pathway
